# Photosynthesis > photophosphorylation > photosystem II > PS-II complex > component PsbK

Organism: Solanum lycopersicum
Source: MapMan bin assignment (PLAZA 5.0)

Genes assigned to this bin (5):
Solyc00g500049.1, Solyc00g500132.1, Solyc00g500202.1, Solyc00g500293.1, Solyc00g500331.1

Identifier: 1.1.1.2.5
Parent bin: Photosynthesis > photophosphorylation > photosystem II > PS-II complex
